Protein modification > phosphorylation > protein aspartate phosphatase superfamily > phosphatase (EYA)
Gossypium hirsutum, MapMan bin assignment (PLAZA 5.0)

Identifier: 18.4.26.2
Parent bin: Protein modification > phosphorylation > protein aspartate phosphatase superfamily

Genes assigned to this bin (2):
- Gohir.A12G209200
- Gohir.D12G211900
